Gene set: KEGG_TOCOPHEROL_CYCLASE
Species: Populus trichocarpa
Database: PlantGSEA
Description: tocopherol cyclase

Genes (1):
- Potri.018G040200
